Pathway: Insect hormone biosynthesis - Leptidea sinapis (Wood White)
KEGG pathway lsin00981
Organism: Leptidea sinapis (Wood White) (Eukaryotes > Animals > Insects > Lepidoptera)
Projected from a reference pathway through KEGG orthologs, so not all of it need apply to this organism.
Class: Metabolism > Metabolism of terpenoids and polyketides

[Juvenile hormone biosynthesis, insects, farnesyl-PP => juvenile hormone III (module M01047, complete in this genome)]
1) trans,trans-Farnesyl diphosphate => (2E,6E)-Farnesol. trans,trans-Farnesyl diphosphate + 2 H2O <=> (2E,6E)-Farnesol + 2 Orthophosphate (R08144, EC 3.1.3.-). Catalysed by farnesyl diphosphate phosphatase: 126975088.
2) (2E,6E)-Farnesol => 2-trans,6-trans-Farnesal. (2E,6E)-Farnesol + NADP+ <=> 2-trans,6-trans-Farnesal + NADPH + H+ (R03264, EC 1.1.1.216). Catalysed by NADP+-dependent farnesol dehydrogenase: 126967290.
3) 2-trans,6-trans-Farnesal => Farnesoic acid. 2-trans,6-trans-Farnesal + NAD+ + H2O <=> Farnesoic acid + NADH + H+ (R08146, EC 1.2.1.3). Catalysed by aldehyde dehydrogenase (NAD+): 126965518, Aldh (126967978).
4) Farnesoic acid => Methyl farnesoate. Farnesoic acid + S-Adenosyl-L-methionine <=> Methyl farnesoate + S-Adenosyl-L-homocysteine (R08147, EC 2.1.1.325). Catalysed by juvenile hormone-III synthase: jhamt (126965398).
5) Methyl farnesoate => Juvenile hormone III. Methyl farnesoate + [Reduced NADPH---hemoprotein reductase] + Oxygen <=> Juvenile hormone III + [Oxidized NADPH---hemoprotein reductase] + H2O (R08148, EC 1.14.14.127). Catalysed by methyl farnesoate epoxidase / farnesoate epoxidase: P450 (126970164).
6) From the product of step 3: Farnesoic acid => Juvenile hormone III acid. Farnesoic acid + [Reduced NADPH---hemoprotein reductase] + Oxygen <=> Juvenile hormone III acid + [Oxidized NADPH---hemoprotein reductase] + H2O (R10925, EC 1.14.14.128). Catalysed by methyl farnesoate epoxidase / farnesoate epoxidase: P450.
7) Juvenile hormone III acid => Juvenile hormone III. Juvenile hormone III acid + S-Adenosyl-L-methionine <=> Juvenile hormone III + S-Adenosyl-L-homocysteine (R08151, EC 2.1.1.325). Catalysed by juvenile hormone-III synthase: jhamt.

[Molting hormone biosynthesis, insects, 2,22,25-trideoxyecdysone => ecdysone => 20-hydroxyecdysone (module M01013, complete in this genome)]
1) 2,22,25-Trideoxyecdysone <=> 2,22-Dideoxyecdysone (R08133, EC 1.14.-.-). Catalysed by ecdysteroid 25-hydroxylase: phtm (126966504).
2) 2,22-Dideoxyecdysone => 2-Deoxyecdysone. 2,22-Dideoxyecdysone + Oxygen + 2 Reduced adrenal ferredoxin + 2 H+ <=> 2-Deoxyecdysone + 2 Oxidized adrenal ferredoxin + H2O (R08134, EC 1.14.15.44). Catalysed by 3-dehydro-2,22-dideoxyecdysone 22-hydroxylase: dib (126977480).
3) 2-Deoxyecdysone <=> Ecdysone (R08135, EC 1.14.-.-). Catalysed by ecdysteroid 2-hydroxylase: sad (126975941).
4) Ecdysone => 20-Hydroxyecdysone. Ecdysone + Reduced acceptor + Oxygen <=> 20-Hydroxyecdysone + Acceptor + H2O (R02374, EC 1.14.99.22). Catalysed by ecdysone 20-monooxygenase: shd (126970515).

[Further reactions]
Juvenile hormone III => Juvenile hormone III acid. Juvenile hormone III + H2O <=> Juvenile hormone III acid + Methanol (R08149, EC 3.1.1.59). Catalysed by juvenile-hormone esterase: cce-3 (126977948).
Juvenile hormone III acid => (10S)-Juvenile hormone III acid diol. Juvenile hormone III acid + H2O <=> (10S)-Juvenile hormone III acid diol (R08152). Catalysed by juvenile hormone epoxide hydrolase: 126968398, 126968399, 126968400, Jheh-lp4 (126973118), Jheh-lp1 (126975345), Jheh-lp3 (126976304).
Juvenile hormone III => (10S)-Juvenile hormone III diol. Juvenile hormone III + H2O <=> (10S)-Juvenile hormone III diol (R08153). Catalysed by juvenile hormone epoxide hydrolase: 126968398, 126968399, 126968400, Jheh-lp4, Jheh-lp1, Jheh-lp3.
(10S)-Juvenile hormone III diol => (10S)-Juvenile hormone III acid diol. (10S)-Juvenile hormone III diol + H2O <=> (10S)-Juvenile hormone III acid diol + Methanol (R08150, EC 3.1.1.59). Catalysed by juvenile-hormone esterase: cce-3.
Ecdysone => 3-Dehydroecdysone. Ecdysone + Oxygen <=> 3-Dehydroecdysone + Hydrogen peroxide (R02373, EC 1.1.3.16). Catalysed by ecdysone oxidase: 126969625.
20-Hydroxyecdysone <=> 20,26-Dihydroxyecdysone (R08143, EC 1.14.-.-). Catalysed by 26-hydroxylase: 126966498, Cyp18a1 (126966503).
Cholesterol => 7-Dehydrocholesterol. Cholesterol + Oxygen + NADH + H+ <=> 7-Dehydrocholesterol + NAD+ + 2 H2O (R11007, EC 1.14.19.21). Catalysed by cholesterol 7-desaturase: nvd (126973934).
7-Dehydrocholesterol <=> 14alpha-Hydroxy-5beta-cholest-7-ene-3,6-dione (R08132). Catalysed by cytochrome P450 family 307 subfamily A: Cyp307a1 (126978031).
14alpha-Hydroxy-5beta-cholest-7-ene-3,6-dione <=> 2,22-Dideoxy-3-dehydroecdysone (R08136, EC 1.14.-.-). Catalysed by ecdysteroid 25-hydroxylase: phtm.
2,22-Dideoxy-3-dehydroecdysone => 3-Dehydro-2-deoxyecdysone. 2,22-Dideoxy-3-dehydroecdysone + Oxygen + 2 Reduced adrenal ferredoxin + 2 H+ <=> 3-Dehydro-2-deoxyecdysone + 2 Oxidized adrenal ferredoxin + H2O (R08138, EC 1.14.15.44). Catalysed by 3-dehydro-2,22-dideoxyecdysone 22-hydroxylase: dib.
3-Dehydro-2-deoxyecdysone <=> 3-Dehydroecdysone (R08139, EC 1.14.-.-). Catalysed by ecdysteroid 2-hydroxylase: sad.
Cholesterol => 7-Dehydrocholesterol. Cholesterol + Oxygen + NADPH + H+ <=> 7-Dehydrocholesterol + NADP+ + 2 H2O (R11008, EC 1.14.19.21). Catalysed by cholesterol 7-desaturase: nvd.

[Modules complete in this genome]
Molting hormone biosynthesis, insects, 2,22,25-trideoxyecdysone => ecdysone => 20-hydroxyecdysone (M01013)
Juvenile hormone biosynthesis, insects, farnesyl-PP => juvenile hormone III (M01047)
